A KEGG organism pathway
Organism: Galendromus occidentalis (western predatory mite) (Eukaryotes > Animals > other Arthropods > Chelicerates)
Genes are placed on KEGG's reference pathway by orthology. The organism may not use every step.

## Reaction sequence 1
1) L-Tyrosine <=> 3-(4-Hydroxyphenyl)pyruvate. L-Tyrosine + 2-Oxoglutarate <=> 3-(4-Hydroxyphenyl)pyruvate + L-Glutamate (R00734, EC 2.6.1.1, 2.6.1.5). Catalysed by tyrosine aminotransferase: Tat (100901487); aspartate aminotransferase, cytoplasmic: Got1 (100907428); aspartate aminotransferase, mitochondrial: Got2 (100905190), 100908879.
2) 3-(4-Hydroxyphenyl)pyruvate => Homogentisate. 3-(4-Hydroxyphenyl)pyruvate + Oxygen <=> Homogentisate + CO2 (R02521, EC 1.13.11.27). Catalysed by 4-hydroxyphenylpyruvate dioxygenase: Hpd (100900629).
3) Homogentisate => 4-Maleylacetoacetate. Homogentisate + Oxygen <=> 4-Maleylacetoacetate (R02519, EC 1.13.11.5). Catalysed by homogentisate 1,2-dioxygenase: hgo (100908568).
4) 4-Maleylacetoacetate <=> 4-Fumarylacetoacetate (R03181, EC 5.2.1.2). Catalysed by maleylacetoacetate isomerase: 100899509.
5) 4-Fumarylacetoacetate => Acetoacetate + Fumarate. Acetoacetate + Fumarate <=> 4-Fumarylacetoacetate + H2O (R01364, EC 3.7.1.2). Catalysed by fumarylacetoacetase: Faa (100905027).

## Reaction sequence 2 (genes listed for only part of it)
1) L-Tyrosine => 3,4-Dihydroxy-L-phenylalanine. Tetrahydrobiopterin + L-Tyrosine + Oxygen <=> 3,4-Dihydroxy-L-phenylalanine + Dihydrobiopterin + H2O (R01815, EC 1.14.16.2). Catalysed by tyrosine 3-monooxygenase: ple (100902361).
2) 3,4-Dihydroxy-L-phenylalanine => Dopamine. Reaction R02080. No gene is listed for this step.
3) Dopamine => L-Noradrenaline. Dopamine + 2 Ascorbate + Oxygen <=> L-Noradrenaline + 2 Monodehydroascorbate + H2O (R02535, EC 1.14.17.1). Catalysed by dopamine beta-monooxygenase: 100900452.
4) L-Noradrenaline => L-Adrenaline. Reaction R02533. No gene is listed for this step.

## Further reactions
- 3,4-Dihydroxyphenylacetaldehyde => 3,4-Dihydroxyphenylacetate. 3,4-Dihydroxyphenylacetaldehyde + NAD+ + H2O <=> 3,4-Dihydroxyphenylacetate + NADH + H+ (R03300, EC 1.2.1.5). Catalysed by aldehyde dehydrogenase (NAD(P)+): 100898277, 100906894, 100907329.
- 3,4-Dihydroxyphenylacetaldehyde => 3,4-Dihydroxyphenylacetate. 3,4-Dihydroxyphenylacetaldehyde + NADP+ + H2O <=> 3,4-Dihydroxyphenylacetate + NADPH + H+ (R03302, EC 1.2.1.5). Catalysed by aldehyde dehydrogenase (NAD(P)+): 100898277, 100906894, 100907329.
- Tyramine => 4-Hydroxyphenylacetaldehyde. Tyramine + H2O + Oxygen <=> 4-Hydroxyphenylacetaldehyde + Ammonia + Hydrogen peroxide (R02382, EC 1.4.3.4). Catalysed by monoamine oxidase: 100905224.
- 4-Hydroxyphenylacetaldehyde <=> 4-Hydroxyphenylacetate. 4-Hydroxyphenylacetaldehyde + NAD+ + H2O <=> 4-Hydroxyphenylacetate + NADH + H+ (R02695, EC 1.2.1.5). Catalysed by aldehyde dehydrogenase (NAD(P)+): 100898277, 100906894, 100907329.
- 3-Fumarylpyruvate => Pyruvate + Fumarate. 3-Fumarylpyruvate + H2O <=> Fumarate + Pyruvate (R01085, EC 3.7.1.5). Catalysed by acylpyruvate hydrolase: 100907731.
- 4-Hydroxyphenylacetaldehyde <=> 4-Hydroxyphenylacetate. 4-Hydroxyphenylacetaldehyde + NADP+ + H2O <=> 4-Hydroxyphenylacetate + NADPH + H+ (R02697, EC 1.2.1.5). Catalysed by aldehyde dehydrogenase (NAD(P)+): 100898277, 100906894, 100907329.
- 3-(4-Hydroxyphenyl)pyruvate <=> 2-Hydroxy-3-(4-hydroxyphenyl)propenoate (R03342, EC 5.3.2.1). Catalysed by phenylpyruvate tautomerase: 100905807.
- Dopamine => 3,4-Dihydroxyphenylacetaldehyde. Dopamine + H2O + Oxygen <=> 3,4-Dihydroxyphenylacetaldehyde + Ammonia + Hydrogen peroxide (R04300, EC 1.4.3.4). Catalysed by monoamine oxidase: 100905224.
- 3-Methoxytyramine => 3-Methoxy-4-hydroxyphenylacetaldehyde. 3-Methoxytyramine + H2O + Oxygen <=> 3-Methoxy-4-hydroxyphenylacetaldehyde + Hydrogen peroxide + Ammonia (R04890, EC 1.4.3.4). Catalysed by monoamine oxidase: 100905224.
- 3-Methoxy-4-hydroxyphenylacetaldehyde => Homovanillate. 3-Methoxy-4-hydroxyphenylacetaldehyde + NAD+ + H2O <=> Homovanillate + NADH + H+ (R04888, EC 1.2.1.5). Catalysed by aldehyde dehydrogenase (NAD(P)+): 100898277, 100906894, 100907329.
- 3-Methoxy-4-hydroxyphenylacetaldehyde => Homovanillate. 3-Methoxy-4-hydroxyphenylacetaldehyde + NADP+ + H2O <=> Homovanillate + NADPH + H+ (R04889, EC 1.2.1.5). Catalysed by aldehyde dehydrogenase (NAD(P)+): 100898277, 100906894, 100907329.
- L-Noradrenaline => 3,4-Dihydroxymandelaldehyde. L-Noradrenaline + H2O + Oxygen <=> 3,4-Dihydroxymandelaldehyde + Ammonia + Hydrogen peroxide (R02532, EC 1.4.3.4). Catalysed by monoamine oxidase: 100905224.
- 3,4-Dihydroxymandelaldehyde <=> 3,4-Dihydroxymandelate. 3,4-Dihydroxymandelaldehyde + NAD+ + H2O <=> 3,4-Dihydroxymandelate + NADH + H+ (R04882, EC 1.2.1.5). Catalysed by aldehyde dehydrogenase (NAD(P)+): 100898277, 100906894, 100907329.
- 3,4-Dihydroxymandelaldehyde <=> 3,4-Dihydroxymandelate. 3,4-Dihydroxymandelaldehyde + NADP+ + H2O <=> 3,4-Dihydroxymandelate + NADPH + H+ (R04883, EC 1.2.1.5). Catalysed by aldehyde dehydrogenase (NAD(P)+): 100898277, 100906894, 100907329.
- L-Normetanephrine => 3-Methoxy-4-hydroxyphenylglycolaldehyde. L-Normetanephrine + H2O + Oxygen <=> 3-Methoxy-4-hydroxyphenylglycolaldehyde + Ammonia + Hydrogen peroxide (R04893, EC 1.4.3.4). Catalysed by monoamine oxidase: 100905224.
- 3-Methoxy-4-hydroxyphenylglycolaldehyde => 3-Methoxy-4-hydroxymandelate. 3-Methoxy-4-hydroxyphenylglycolaldehyde + NAD+ + H2O <=> 3-Methoxy-4-hydroxymandelate + NADH + H+ (R04891, EC 1.2.1.5). Catalysed by aldehyde dehydrogenase (NAD(P)+): 100898277, 100906894, 100907329.
- 3-Methoxy-4-hydroxyphenylglycolaldehyde => 3-Methoxy-4-hydroxymandelate. 3-Methoxy-4-hydroxyphenylglycolaldehyde + NADP+ + H2O <=> 3-Methoxy-4-hydroxymandelate + NADPH + H+ (R04892, EC 1.2.1.5). Catalysed by aldehyde dehydrogenase (NAD(P)+): 100898277, 100906894, 100907329.
- L-Adrenaline => 3,4-Dihydroxymandelaldehyde. L-Adrenaline + H2O + Oxygen <=> 3,4-Dihydroxymandelaldehyde + Methylamine + Hydrogen peroxide (R02919, EC 1.4.3.4). Catalysed by monoamine oxidase: 100905224.
- L-Metanephrine => 3-Methoxy-4-hydroxyphenylglycolaldehyde. L-Metanephrine + H2O + Oxygen <=> 3-Methoxy-4-hydroxyphenylglycolaldehyde + Hydrogen peroxide + Methylamine (R04894, EC 1.4.3.4). Catalysed by monoamine oxidase: 100905224.
- 3,4-Dihydroxyphenylethyleneglycol <=> 3,4-Dihydroxymandelaldehyde. 3,4-Dihydroxyphenylethyleneglycol + NAD+ <=> 3,4-Dihydroxymandelaldehyde + NADH + H+ (R04880, EC 1.1.1.1). Catalysed by S-(hydroxymethyl)glutathione dehydrogenase / alcohol dehydrogenase: Fdh (100905964).

## Other genes on the map
- 100902996: aromatic-L-amino-acid decarboxylase [K22329; EC 4.1.1.25]

The pathway described above: Tyrosine metabolism - Galendromus occidentalis (western predatory mite)
KEGG pathway goe00350
Class: Metabolism > Amino acid metabolism

## Modules complete in this genome
- Tyrosine degradation, tyrosine => homogentisate (M00044)
